DNA replication - Treponema pallidum subsp. pallidum Nichols
KEGG pathway tpa03030
Organism: Treponema pallidum subsp. pallidum Nichols (Prokaryotes > Bacteria > Spirochaetota > Treponema)
Genes are placed on KEGG's reference pathway by orthology. The organism may not use every step.
Class: Genetic Information Processing > Replication and repair

A complex network of interacting proteins and enzymes is required for DNA replication. Generally, DNA replication follows a multistep enzymatic pathway. At the DNA replication fork, a DNA helicase (DnaB or MCM complex) precedes the DNA synthetic machinery and unwinds the duplex parental DNA in cooperation with the SSB or RPA. On the leading strand, replication occurs continuously in a 5 to 3 direction, whereas on the lagging strand, DNA replication occurs discontinuously by synthesis and joining of short Okazaki fragments. In prokaryotes, the leading strand replication apparatus consists of a DNA polymerase (pol III core), a sliding clamp (beta), and a clamp loader (gamma delta complex). The DNA primase (DnaG) is needed to form RNA primers. Normally, during replication of the lagging-strand DNA template, an RNA primer is removed either by an RNase H or by the 5 to 3 exonuclease activity of DNA pol I, and the DNA ligase joins the Okazaki fragments. In eukaryotes, three DNA polymerases (alpha, delta, and epsilon) have been identified. DNA primase forms a permanent complex with DNA polymerase alpha. PCNA and RFC function as a clamp and a clamp loader. FEN 1 and RNase H1 remove the RNA from the Okazaki fragments and DNA ligase I joins the DNA.

Genes:
- TP_0643: DNA polymerase III, subunit epsilon (dnaQ) [K02342; EC 2.7.7.7]
- TP_0669: DNA polymerase III, subunit alpha (dnaE) [K02337; EC 2.7.7.7]
- TP_0521: DNA polymerase III, gamma and tau subunits, putative [K02343; EC 2.7.7.7]
- TP_1005: DNA polymerase III, subunits gamma and tau (dnaH) [K02343; EC 2.7.7.7]
- TP_0588: conserved hypothetical protein [K02340; EC 2.7.7.7]
- TP_0002: DNA polymerase III, subunit beta (dnaN) [K02338; EC 2.7.7.7]
- TP_0058: replicative DNA helicase (dnaB) [K02314; EC 5.6.2.3]
- TP_0492: DNA primase (dnaG) [K02316; EC 2.7.7.101]
- TP_0062: single-strand DNA binding protein (ssb) [K03111]
- TP_0353: ribonuclease H (rnhA) [K03469; EC 3.1.26.4]
- TP_0634: DNA ligase (lig) [K01972; EC 6.5.1.2]
